Fatty acid biosynthesis in Nocardioides luti

Class: Lipid metabolism. Proteins placed by automatic annotation (unreviewed entries).

Member: beta-ketoacyl-[acyl-carrier-protein] synthase III (EC 2.3.1.180). Genes: fabH (H5V45_21410, A0A7X0RKD1)
  malonyl-[ACP] + acetyl-CoA + H(+) = 3-oxobutanoyl-[ACP] + CO2 + CoA [RHEA:12080]
Member: beta-ketoacyl-[acyl-carrier-protein] synthase I (EC 2.3.1.41); beta-ketoacyl-[acyl-carrier-protein] synthase II (EC 2.3.1.179). Genes: H5V45_21420 (A0A7X0VCL6)
  a fatty acyl-[ACP] + malonyl-[ACP] + H(+) = a 3-oxoacyl-[ACP] + holo-[ACP] + CO2 [RHEA:22836]
  (9Z)-hexadecenoyl-[ACP] + malonyl-[ACP] + H(+) = 3-oxo-(11Z)-octadecenoyl-[ACP] + holo-[ACP] + CO2 [RHEA:55040]
Other members. Genes: acpP (H5V45_21415, A0A7X0RKJ9)
